Protein translocation > chloroplast > inner envelope TIC translocation system > AAA-ATPase motor complex
Cucumis sativus L., MapMan bin assignment (PLAZA 5.0)

Identifier: 23.1.3.4
Parent bin: Protein translocation > chloroplast > inner envelope TIC translocation system
Child terms with annotated genes: Protein translocation > chloroplast > inner envelope TIC translocation system > AAA-ATPase motor complex > FtsH12-FtsHi subcomplex (3); Protein translocation > chloroplast > inner envelope TIC translocation system > AAA-ATPase motor complex > regulatory component YCF2 (1); Protein translocation > chloroplast > inner envelope TIC translocation system > AAA-ATPase motor complex > malate dehydrogenase component (2)

Protein translocation > chloroplast > inner envelope TIC translocation system > AAA-ATPase motor complex > FtsH12-FtsHi subcomplex (3):
- CsaV3_5G038890
- CsaV3_6G013510
- CsaV3_6G041690

Protein translocation > chloroplast > inner envelope TIC translocation system > AAA-ATPase motor complex > regulatory component YCF2 (1):
CsaV3_UNG209000

Protein translocation > chloroplast > inner envelope TIC translocation system > AAA-ATPase motor complex > malate dehydrogenase component (2):
CsaV3_1G002350, CsaV3_7G028870
